Organism: Brassica rapa
Source: MapMan bin assignment (PLAZA 5.0)

Genes assigned to this bin (1):
- BraA07t27910Z

MapMan bin: RNA processing > messenger ribonucleoparticle (mRNP) export > TREX-2 mRNP trafficking complex > component PCID2/Thp1
Identifier: 16.10.2.2
Parent bin: RNA processing > messenger ribonucleoparticle (mRNP) export > TREX-2 mRNP trafficking complex
